A KEGG organism pathway
Organism: Thermobacillus composti (Prokaryotes > Bacteria > Bacilli > Thermobacillus)
Projected from a reference pathway through KEGG orthologs, so not all of it need apply to this organism.

[Reaction sequence 1]
1. D-Glucose 1-phosphate => dTDP-glucose. dTTP + D-Glucose 1-phosphate <=> Diphosphate + dTDP-glucose (R02328, EC 2.7.7.24). Catalysed by glucose-1-phosphate thymidylyltransferase: Theco_1149, Theco_3905.
2. dTDP-glucose => dTDP-4-oxo-6-deoxy-D-glucose. dTDP-glucose <=> dTDP-4-oxo-6-deoxy-D-glucose + H2O (R06513, EC 4.2.1.46). Catalysed by dTDP-glucose 4,6-dehydratase: Theco_3903.
3. dTDP-4-oxo-6-deoxy-D-glucose <=> dTDP-4-dehydro-beta-L-rhamnose (R06514, EC 5.1.3.13). Catalysed by dTDP-4-dehydrorhamnose 3,5-epimerase: Theco_3904.
4. dTDP-4-dehydro-beta-L-rhamnose => dTDP-L-rhamnose. dTDP-L-rhamnose + NADP+ <=> dTDP-4-dehydro-beta-L-rhamnose + NADPH + H+ (R02777, EC 1.1.1.133). Catalysed by dTDP-4-dehydrorhamnose reductase: Theco_1161, Theco_3902.

[Further reactions]
- D-Glucose 1-phosphate <=> D-Glucose 6-phosphate (R08639, EC 5.4.2.2). Catalysed by phosphoglucomutase: Theco_3831.
- 1D-myo-Inositol 3-phosphate => myo-Inositol. 1D-myo-Inositol 3-phosphate + H2O <=> myo-Inositol + Orthophosphate (R01187, EC 3.1.3.25). Catalysed by myo-inositol-1(or 4)-monophosphatase: Theco_3025.
- D-Glucose => D-Glucose 6-phosphate. ATP + D-Glucose <=> ADP + D-Glucose 6-phosphate (R00299, EC 2.7.1.2). Catalysed by glucokinase: Theco_1248, Theco_1625, Theco_3497.

[Compounds on the reference map, across all species]
D-Glucose; D-Glucose 6-phosphate; D-Glucose 1-phosphate; myo-Inositol; Streptomycin; dTDP-4-dehydro-beta-L-rhamnose; 2,4,6/3,5-Pentahydroxycyclohexanone; dTDP-glucose; Streptidine 6-phosphate; Streptomycin 6-phosphate; 1-Amino-1-deoxy-scyllo-inositol; Dihydrostreptomycin 6-phosphate; 1-Amino-1-deoxy-scyllo-inositol 4-phosphate; 1-Guanidino-1-deoxy-scyllo-inositol 4-phosphate; 1D-1-Guanidino-3-amino-1,3-dideoxy-scyllo-inositol; dTDP-L-rhamnose; dTDP-L-dihydrostreptose; 1D-myo-Inositol 3-phosphate; 1-Guanidino-1-deoxy-scyllo-inositol; 1D-1-Guanidino-1-deoxy-3-dehydro-scyllo-inositol; O-(1->4)-alpha-L-Dihydrostreptosyl-streptidine 6-phosphate; NDP-N-methyl-L-glucosamine; N1-Amidinostreptamine 6-phosphate; dTDP-4-oxo-6-deoxy-D-glucose

The pathway described above: Streptomycin biosynthesis - Thermobacillus composti
KEGG pathway tco00521
Class: Metabolism > Biosynthesis of other secondary metabolites

Streptomycin is an aminocyclitol-aminoglycoside antibiotic produced by Streptomyces griseus. Streptomycin consists of aminocyclitol (streptidine), 6-deoxyhexose (streptose), and N-methyl-L-glucosamine moieties, which are formed by independent biosynthetic pathways. All of the moieties are derived from D-glucose. The streptidine moiety is synthesized via myo-inositol, which is then oxidized at C-1 and transaminated to give scyllo-inosamine. After phosphorylation, the compound is transamidinated by arginine. The same procedure is repeated at the C-3 position. The streptose moiety is made from D-glucose via a dTDP-glucose pathway. The exact biosynthetic route for the N-methyl-L-glucosamine moiety is unknown, though the biosynthetic gene cluster have been proposed.

[Modules complete in this genome]
- dTDP-L-Rha biosynthesis, Glc-1P => dTDP-L-Rha (M00793)

[Related pathways]
- Polyketide sugar unit biosynthesis
